Organism: Eragrostis tef
Source: PlantRegMap
Method: promoter motif matches that lie in conserved elements or pass the FunTFBS conservation filter

Targets with a functional binding site (FunTFBS) (11):
maker-scaffold10080-snap-gene-0.48, maker-scaffold10187-snap-gene-0.50, maker-scaffold10320-snap-gene-0.13, maker-scaffold2422-augustus-gene-2.43, maker-scaffold301-snap-gene-0.33, maker-scaffold5260-snap-gene-0.15, maker-scaffold6551-snap-gene-0.43, maker-scaffold6556-augustus-gene-0.26, maker-scaffold84-augustus-gene-1.13, maker-scaffold84-snap-gene-1.16, maker-scaffold9896-snap-gene-0.37

Targets with a motif in a conserved element (47):
maker-scaffold8462-snap-gene-1.34, maker-scaffold12047-snap-gene-1.14, maker-scaffold6988-snap-gene-0.43, maker-scaffold5751-augustus-gene-0.38, maker-scaffold181-snap-gene-4.18, snap_masked-scaffold10560-abinit-gene-1.16, maker-scaffold9096-augustus-gene-0.12, maker-scaffold988-augustus-gene-0.37, augustus_masked-scaffold5148-abinit-gene-0.2, snap_masked-scaffold2759-abinit-gene-0.9, maker-scaffold2786-augustus-gene-0.30, snap_masked-scaffold6983-abinit-gene-0.4, maker-scaffold10879-snap-gene-0.34, maker-scaffold2600-augustus-gene-0.27, maker-scaffold2307-augustus-gene-1.39, maker-scaffold7963-snap-gene-0.39, maker-scaffold2811-snap-gene-0.32, maker-scaffold1405-snap-gene-1.55, maker-scaffold4320-augustus-gene-0.31, maker-scaffold11922-augustus-gene-0.28, snap_masked-scaffold2856-abinit-gene-0.10, maker-scaffold12424-augustus-gene-0.13, augustus_masked-scaffold10916-abinit-gene-0.7, augustus_masked-scaffold3194-abinit-gene-0.7, maker-scaffold1434-snap-gene-2.41,
maker-scaffold5479-snap-gene-0.9, maker-scaffold5787-snap-gene-0.24, maker-scaffold18261-augustus-gene-0.5, maker-scaffold6305-snap-gene-0.6, maker-scaffold1948-snap-gene-0.42, maker-scaffold271-snap-gene-3.46, snap_masked-scaffold2847-abinit-gene-2.28, maker-scaffold3688-snap-gene-1.42, augustus_masked-scaffold620-abinit-gene-0.3, maker-scaffold8789-snap-gene-0.6, maker-scaffold1051-augustus-gene-0.56, maker-scaffold8746-snap-gene-0.31, maker-scaffold399-augustus-gene-1.24, maker-scaffold18165-snap-gene-0.6, snap_masked-scaffold1346-abinit-gene-0.21, maker-scaffold5059-snap-gene-0.14, snap_masked-scaffold2932-abinit-gene-0.14, maker-scaffold10607-snap-gene-0.10, maker-scaffold5751-augustus-gene-0.37, augustus_masked-scaffold7731-abinit-gene-0.8, maker-scaffold115-snap-gene-2.40, augustus_masked-scaffold7395-abinit-gene-0.2

Regulon: maker-scaffold4585-augustus-gene-2.18 targets
